# Predicted complex RBP1-SLC4A5
Organism: Homo sapiens
Complex Portal accession: CPX-24806

Components:
RBP1 (Retinol-binding protein 1, UniProt P09455)
SLC4A5 (Electrogenic sodium bicarbonate cotransporter 4, UniProt Q9BY07)

hu.MAP: huMAP3_14198.1
Evidence: machine learning method evidence used in automatic assertion (ECO:0008004)